Homoserine biosynthesis

Organism: Juglans regia
Source: Plant Reactome R-JRE-1119295; GO: L-homoserine biosynthetic process (GO:0009090)

Inferred computationally, by protein orthology, from the curated rice pathway; names of forms and residue numbers follow that pathway's proteins.

Parent pathway: Amino acid biosynthesis

Steps in order:

(1) aspartate kinase
Inputs: L-Asp + ATP
Outputs: L-aspartyl-4-phosphate + ADP
Compartment: cytosol
Catalysed by: aspartate kinase, aspartate kinase activity (EC 2.7.2.4)
Where:
  L-Asp = L-aspartate(1-)
  L-aspartyl-4-phosphate = 4-phospho-L-aspartic acid
  aspartate kinase = any of Homologues of aspartokinase (LOC_OS03G63330.1), Homologues of bifunctional aspartokinase/homoserine dehydrogenase (LOC_OS08G25390.1)
  Homologues of aspartokinase (LOC_OS03G63330.1) = any of Jr01_01020, Jr16_14710, LOC109015548, Jr01_01010, Jr16_14720
  Homologues of bifunctional aspartokinase/homoserine dehydrogenase (LOC_OS08G25390.1) = any of LOC109001407, LOC108998779
Leads to: step 2
Leads on, in another pathway, to: aspartate-semialdehyde dehydrogenase plastidic (in Lysine biosynthesis VI)

(2) aspartate-semialdehyde dehydrogenase
Inputs: L-aspartyl-4-phosphate + NADPH + H+
Outputs: L-aspartate-semialdehyde + NADP+ + Pi
Compartment: cytosol
Catalysed by: aspartate-semialdehyde dehydrogenase, aspartate-semialdehyde dehydrogenase (NADP+) activity (EC 1.2.1.11)
Where:
  L-aspartate-semialdehyde = L-aspartic 4-semialdehyde
  aspartate-semialdehyde dehydrogenase = any of Homologues of semialdehyde dehydrogenase (LOC_OS03G42110.1), LOC108986474
  Homologues of semialdehyde dehydrogenase (LOC_OS03G42110.1) = any of Jr13_06370, Jr13_06340
Leads to: step 3
Leads on, in another pathway, to: dihydrodipicolinate synthase (in Lysine biosynthesis I)

(3) homoserine dehydrogenase
Inputs: L-aspartate-semialdehyde + H+ + NAD(P)H
Outputs: homoserine + NAD(P)+
Compartment: cytosol
Catalysed by: homoserine dehydrogenase, homoserine dehydrogenase activity (EC 1.1.1.3)
Where:
  NAD(P)H = any of NADH, NADPH
  homoserine = L-homoserine
  NAD(P)+ = any of NAD+, NADP+
  homoserine dehydrogenase = any of LOC109020641, Homologues of bifunctional aspartokinase/homoserine dehydrogenase (LOC_OS08G25390.1)
Leads on, in another pathway, to: homoserine kinase (in Methionine biosynthesis II)

Participating genes (11): Jr01_01010, Jr01_01020, Jr13_06340, Jr13_06370, Jr16_14710, Jr16_14720, LOC108986474, LOC108998779, LOC109001407, LOC109015548, LOC109020641